Streptomycin biosynthesis in Qiania dongpingensis
Subsystem of 2763669.3 (emmamglass/ProbioticsAndWomensHealth), a genome-scale metabolic model of Qiania dongpingensis. It holds 5 reactions and 10 genes.
The model file names no subsystems; reactions are grouped by the subsystem or pathway that their identifiers have in BiGG, VMH, KEGG or MetaCyc, so a group may be only a fragment of its pathway.
Gene identifiers with a prefix, such as xyl:ET495_09035, appear to be sequence matches in KEGG and can belong to other species.

1. Dttp:Alpha-D-Glucose-1-Phosphate Thymidylyltransferase, EC 2.7.7.24
   TTP + Glucose-1-phosphate <-> dTDPglucose + PPi  (cytosol)
   Genes: xyl:ET495_09035 or lacy:A4V08_13180

2. Dtdp-Glucose 4,6-Dehydratase, EC 4.2.1.46
   dTDPglucose -> H2O + dTDP-4-oxo-6-deoxy-D-glucose  (cytosol)
   Genes: bpro:PMF13cell1_04312

3. dTDP-4-dehydro-6-deoxy-D-glucose 3,5-epimerase, EC 5.1.3.13
   dTDP-4-oxo-6-deoxy-D-glucose <-> dTDP-4-oxo-L-rhamnose  (cytosol)
   Genes: bprl:CL2_16900

4. Dtdp-4-Dehydrorhamnose Reductase, EC 1.1.1.133
   NADPH + H+ + dTDP-4-oxo-L-rhamnose <-> dTDP-rhamnose + NADP  (cytosol)
   Genes: lacy:A4V08_13170 or cpat:CLPA_c08680 or elim:B2M23_08355

5. Hexokinase, EC 2.7.1.1, 2.7.1.2
   ATP + D-Glucose <-> D-glucose-6-phosphate + ADP + H+  (cytosol)
   Genes: toc:Toce_1809 or masw:AM586_23275 or lacy:A4V08_19865

Genes: xyl:ET495_09035, lacy:A4V08_13180, bprl:CL2_16900, toc:Toce_1809, masw:AM586_23275, lacy:A4V08_19865, lacy:A4V08_13170, cpat:CLPA_c08680, elim:B2M23_08355, bpro:PMF13cell1_04312